# Chromatin organisation > post-translational histone modification > histone lysine methylation > class-I histone methyltransferase activities > PRC2 histone methylation complex > VRN/FIS/EMF core subcomplexes

Organism: Pisum sativum
Source: MapMan bin assignment (PLAZA 5.0)

Chromatin organisation > post-translational histone modification > histone lysine methylation > class-I histone methyltransferase activities > PRC2 histone methylation complex > VRN/FIS/EMF core subcomplexes > component FIE (1):
- Psat6g038960

Chromatin organisation > post-translational histone modification > histone lysine methylation > class-I histone methyltransferase activities > PRC2 histone methylation complex > VRN/FIS/EMF core subcomplexes > component EMF2/VRN2/FIS2 (3):
Psat6g171240, Psat7g010240, Psat7g089680

Chromatin organisation > post-translational histone modification > histone lysine methylation > class-I histone methyltransferase activities > PRC2 histone methylation complex > VRN/FIS/EMF core subcomplexes > catalytic component CLF/SWN/MEA (4):
- Psat3g019880
- Psat6g161440
- Psat2g167760
- Psat3g149600

Identifier: 12.3.3.2.1.1
Parent bin: Chromatin organisation > post-translational histone modification > histone lysine methylation > class-I histone methyltransferase activities > PRC2 histone methylation complex
Child terms with annotated genes: Chromatin organisation > post-translational histone modification > histone lysine methylation > class-I histone methyltransferase activities > PRC2 histone methylation complex > VRN/FIS/EMF core subcomplexes > component FIE (1); Chromatin organisation > post-translational histone modification > histone lysine methylation > class-I histone methyltransferase activities > PRC2 histone methylation complex > VRN/FIS/EMF core subcomplexes > component EMF2/VRN2/FIS2 (3); Chromatin organisation > post-translational histone modification > histone lysine methylation > class-I histone methyltransferase activities > PRC2 histone methylation complex > VRN/FIS/EMF core subcomplexes > catalytic component CLF/SWN/MEA (4)
